Organism: Candidatus Liberibacter americanus str. Sao Paulo. Proteins placed by automatic annotation (unreviewed entries).

Sub-pathway: menaquinol from 1,4-dihydroxy-2-naphthoate
Step 2 of 2: demethylmenaquinone methyltransferase (EC 2.1.1.163); 2-methoxy-6-polyprenyl-1,4-benzoquinol methylase (EC 2.1.1.201). Genes: ubiE (lam_1046, U6B5M9)
  a 2-demethylmenaquinol + S-adenosyl-L-methionine = a menaquinol + S-adenosyl-L-homocysteine + H(+) [RHEA:42640]
  a 2-methoxy-6-(all-trans-polyprenyl)benzene-1,4-diol + S-adenosyl-L-methionine = a 5-methoxy-2-methyl-3-(all-trans-polyprenyl)benzene-1,4-diol + S-adenosyl-L-homocysteine + H(+) [RHEA:28286]

Pathway: menaquinone biosynthesis (quinol/quinone metabolism) in Candidatus Liberibacter americanus str. Sao Paulo.
